Target: Ankle1
Organism: Rattus norvegicus (translated from human by orthology)
Evidence: text mining, prediction, high-throughput screens or automatic expansion of pathway diagrams; not curated as such by hand
Identifier: D4A332

Text-mined or predicted regulation:
Transcription factors without a cited paper, each regulates transcription of Ankle1: A0A8I5ZMQ8, E2f4, Egr1 [PAZAR, DoRothEA confidence D]